Organism: Oryza barthii
Source: ObarthiiCyc enzyme list, placed on PMN pathways by enzyme name (computationally predicted pathway/genome database)

Reaction steps:
1. prenyl diphosphate <=> 3-methylbut-3-en-1-yl diphosphate (EC 5.3.3.2)
   enzyme: isopentenyl-diphosphate Delta-isomerase, encoded by OBART02G35650, OBART05G16440, OBART07G17800
2. prenyl diphosphate + 3-methylbut-3-en-1-yl diphosphate => geranyl diphosphate + diphosphate (EC 2.5.1.1)
   enzyme: geranyl diphosphate synthase, encoded by OBART08G05430, OBART07G19970
3. geranyl diphosphate + 3-methylbut-3-en-1-yl diphosphate => (2E,6E)-farnesyl diphosphate + diphosphate (EC 2.5.1.10)
   enzyme: farnesyl diphosphate synthase, encoded by OBART04G28030, OBART04G28040, OBART01G27900, OBART07G19970, OBART05G24530
   follows step 1

Genes (9): OBART02G35650, OBART05G16440, OBART07G17800, OBART08G05430, OBART07G19970, OBART04G28030, OBART04G28040, OBART01G27900, OBART05G24530

The pathway described above is: trans, trans-farnesyl diphosphate biosynthesis

Identifier: PWY-5123
Synonyms: FPP biosynthesis
Pathway class: All-Trans-Farnesyl-PP-Biosynthesis
Part of: superpathway of geranylgeranyldiphosphate biosynthesis I (via mevalonate); superpathway of geranylgeranyl diphosphate biosynthesis II (via MEP)
Linked pathways: prenyl diphosphate -> methylerythritol phosphate pathway I
Evidence in the reference record: experimental

Summary (from the reference record of this pathway):
General Information: Farnesyl pyrophosphate (FPP) is a crucial compound involved in the biosynthesis of a variety of terpenoids including sesquiterpenoids and sterols. Moreover, FPP is also used in posttranslational modifications of proteins (farnesylation) which is believed to act as a membrane attachment device. The biosynthesis of FPP is largely thought to occur in the cytosol where sesquiterpenoids and sterols are produced. This cytosolic FPP is synthesized from the condensation of DMAPP (dimethylallyl pyrophosphate) and two molecules of IPP (isopentenyl pyrophosphate) originating from the mevalonate pathway I [PMID 16179482, 11289612]. However, FPP is also found in other plant organelles (plastids and mitochondria [PMID 14630967, 16179482]) where IPP and DMAPP may also originate from the methylerythritol phosphate pathway I instead of the mevalonate pathway. The synthesis of FPP is the result of two head-to-tail condensation reactions: first GPP (geranyl pyrophosphate) is formed from the condensation of DMAPP and IPP; another IPP molecule is then added to form FPP.
